AMP biosynthesis via de novo pathway in Fulvimarina manganoxydans

Class: Purine metabolism. Proteins placed by automatic annotation (unreviewed entries).

Sub-pathway: AMP from IMP
Step 1 of 2: adenylosuccinate synthase (EC 6.3.4.4). Genes: purA (SAMN06297251_12448, A0A1W2EE52)
  IMP + L-aspartate + GTP = N(6)-(1,2-dicarboxyethyl)-AMP + GDP + phosphate + 2 H(+) [RHEA:15753]
Step 2 of 2: adenylosuccinate lyase (EC 4.3.2.2). Genes: SAMN06297251_105210 (A0A1W2B034)
  N(6)-(1,2-dicarboxyethyl)-AMP = fumarate + AMP [RHEA:16853]
  (2S)-2-[5-amino-1-(5-phospho-beta-D-ribosyl)imidazole-4-carboxamido]succinate = 5-amino-1-(5-phospho-beta-D-ribosyl)imidazole-4-carboxamide + fumarate [RHEA:23920]
